RNA processing > organelle machinery > ribonuclease activities > endoribonuclease (RNC3/4)
Aquilegia oxysepala, MapMan bin assignment (PLAZA 5.0)

Identifier: 16.11.1.8
Parent bin: RNA processing > organelle machinery > ribonuclease activities

Genes assigned to this bin (1):
- Aqoxy7G04049
